# Carbohydrate metabolism > sorbitol metabolism

Organism: Davidia involucrata
Source: MapMan bin assignment (PLAZA 5.0)

Carbohydrate metabolism > sorbitol metabolism > aldose 6-phosphate reductase (2):
Dinv23449, Dinv41993

Carbohydrate metabolism > sorbitol metabolism > sorbitol dehydrogenase (3):
- Dinv28485
- Dinv28498
- Dinv35165

Identifier: 3.5
Parent bin: Carbohydrate metabolism
Child terms with annotated genes: Carbohydrate metabolism > sorbitol metabolism > aldose 6-phosphate reductase (2); Carbohydrate metabolism > sorbitol metabolism > sorbitol dehydrogenase (3)
